Organism: Mariprofundus erugo. Proteins placed by automatic annotation (unreviewed entries).

Sub-pathway: chorismate from D-erythrose 4-phosphate and phosphoenolpyruvate
Step 1 of 7: 3-deoxy-7-phosphoheptulonate synthase (EC 2.5.1.54). Genes: aroG (FEF65_03425, A0A5R9GRE6)
  D-erythrose 4-phosphate + phosphoenolpyruvate + H2O = 7-phospho-2-dehydro-3-deoxy-D-arabino-heptonate + phosphate [RHEA:14717]
Step 2 of 7: 3-dehydroquinate synthase (EC 4.2.3.4). Genes: aroB (FEF65_08915, A0A5R9GKJ2)
  7-phospho-2-dehydro-3-deoxy-D-arabino-heptonate = 3-dehydroquinate + phosphate [RHEA:21968]
Step 3 of 7: 3-dehydroquinate dehydratase (EC 4.2.1.10). Genes: aroQ (FEF65_04985, A0A5R9GQB1)
  3-dehydroquinate = 3-dehydroshikimate + H2O [RHEA:21096]
Step 4 of 7: shikimate dehydrogenase (NADP(+)) (EC 1.1.1.25). Genes: aroE (FEF65_04295, A0A5R9GWA5)
  shikimate + NADP(+) = 3-dehydroshikimate + NADPH + H(+) [RHEA:17737]
Step 5 of 7: shikimate kinase (EC 2.7.1.71). Genes: aroK (FEF65_01145, A0A5R9GZS8)
  shikimate + ATP = 3-phosphoshikimate + ADP + H(+) [RHEA:13121]
Step 6 of 7: 3-phosphoshikimate 1-carboxyvinyltransferase (EC 2.5.1.19). Genes: aroA (FEF65_10215, A0A5R9GLE0)
  3-phosphoshikimate + phosphoenolpyruvate = 5-O-(1-carboxyvinyl)-3-phosphoshikimate + phosphate [RHEA:21256]
Step 7 of 7: chorismate synthase (EC 4.2.3.5). Genes: aroC (FEF65_04625, A0A5R9GPT5)
  5-O-(1-carboxyvinyl)-3-phosphoshikimate = chorismate + phosphate [RHEA:21020]

Pathway: chorismate biosynthesis (metabolic intermediate biosynthesis) in Mariprofundus erugo.
